L-proline biosynthesis in Palleronia aestuarii

Class: Amino-acid biosynthesis. Proteins placed by automatic annotation (unreviewed entries).

Sub-pathway: L-glutamate 5-semialdehyde from L-glutamate
Step 1 of 2: glutamate 5-kinase (EC 2.7.2.11). Genes: proB (LX81_00344, A0A2W7NJ27)
  L-glutamate + ATP = L-glutamyl 5-phosphate + ADP [RHEA:14877]
Step 2 of 2: glutamate-5-semialdehyde dehydrogenase (EC 1.2.1.41). Genes: proA (LX81_00345, A0A2W7NHG8)
  L-glutamate 5-semialdehyde + phosphate + NADP(+) = L-glutamyl 5-phosphate + NADPH + H(+) [RHEA:19541]

Sub-pathway: L-proline from L-glutamate 5-semialdehyde
Step 1 of 1: pyrroline-5-carboxylate reductase (EC 1.5.1.2). Genes: proC (LX81_00057, A0A2W7NGR1)
  L-proline + NADP(+) = (S)-1-pyrroline-5-carboxylate + NADPH + 2 H(+) [RHEA:14109]
  L-proline + NAD(+) = (S)-1-pyrroline-5-carboxylate + NADH + 2 H(+) [RHEA:14105]
